A KEGG organism pathway
Organism: Yokenella regensburgei (Prokaryotes > Bacteria > Enterobacteria > Yokenella)
Projected from a reference pathway through KEGG orthologs, so not all of it need apply to this organism.

Interactions and regulation (reference wiring, genes placed by orthology)
Sulfate/Thiosulfate is linked to the complex of cysA + cysW + cysT + HEC60_11465 [cysP] (relation type not given).
Orthophosphate is linked to the complex of pstB + pstA + pstC + pstS (relation type not given).
Tungstate is linked to HEC60_09690 [tupA] (relation type not given).
L-Lysine/L-Arginine/L-Ornithine is linked to the complex of argT/HEC60_05335 [argT] + hisQ + HEC60_10925 [hisM] + hisP (relation type not given).
L-Glutamine is linked to the complex of glnQ + glnP + glnH (relation type not given).
Orthophosphoric monoester is linked to the complex of phnC + phnE + phnD (relation type not given).
L-Histidine is linked to the complex of hisP + hisQ + HEC60_10925 [hisM] + hisJ (relation type not given).
Taurine is linked to the complex of tauB + tauC + tauA (relation type not given).
Alkanesulfonate is linked to the complex of ssuB + ssuC + HEC60_01850 [ssuA] (relation type not given).
L-Arginine is linked to the complex of artP + artQ + artM + artJ (relation type not given).
L-Glutamate/L-Aspartate is linked to the complex of HEC60_00475 [gltL] + HEC60_00485 [gltJ] + gltK + HEC60_00490 [gltI] (relation type not given).
Spermidine/Putrescine is linked to the complex of potA + potB + potC + potD (relation type not given).
Thiamine is linked to the complex of thiQ + thiP + HEC60_21530 [thiB] (relation type not given).
Fe3+ is linked to the complex of HEC60_09355 [afuC] + HEC60_09360 [afuB] + HEC60_09365 [afuA] (relation type not given).
Molybdate is linked to the complex of modF + modC + modB + modA/HEC60_06750 [modA] (relation type not given).
L-Cystine is linked to the complex of yecC + tcyL + tcyJ (relation type not given).
L-Amino acid is linked to the complex of HEC60_15845 [aapP] + HEC60_15840 [aapM] + HEC60_15835 [aapQ] + HEC60_15830 [aapJ] (relation type not given).
Putrescine is linked to the complex of potI + potG + potF + potH (relation type not given).
2-Aminoethylphosphonate is linked to the complex of phnV + phnT + phnS + phnU (relation type not given).
Maltose/Maltodextrin is linked to the complex of malK + malG + malF + malE (relation type not given).
Betaine/Choline/L-Proline is linked to the complex of proV + proW + proX (relation type not given).
Betaine/Choline/L-Proline is linked to the complex of HEC60_10220 [opuA] + HEC60_10215 [opuBD]/HEC60_10225 [opuBD] + HEC60_10230 [opuC] (relation type not given).
Galactose oligosaccharide/Cyclomaltodextrin/Maltodextrin is linked to malK (relation type not given).
L-Valine/L-Leucine/L-Isoleucine is linked to the complex of livF + livG + livM + livH + livK/livJ (relation type not given).
Mannitol/D-Sorbitol is linked to malK (relation type not given).
D-Methionine is linked to the complex of metN/HEC60_14840 [metN]/HEC60_23290 [metN] + metI/HEC60_14835 [metI]/HEC60_23285 [metI] + metQ/HEC60_14830 [metQ]/HEC60_23295 [metQ] (relation type not given).
Oligopeptide is linked to the complex of oppF + HEC60_07035 [oppD] + oppC + oppB + oppA/HEC60_02035 [oppA]/HEC60_04965 [oppA] (relation type not given).
Dipeptide/Heme/5-Aminolevulinate is linked to the complex of dppF + dppD + dppC + dppB + HEC60_05480 [dppA]/HEC60_17025 [dppA] (relation type not given).
alpha,alpha-Trehalose/Maltose is linked to malK (relation type not given).
Glutathione is linked to the complex of gsiA + gsiD + gsiC + gsiB (relation type not given).
Phospholipid is linked to the complex of mlaF + mlaE + mlaC + mlaD + mlaB (relation type not given).
Methyl beta-D-galactoside is linked to the complex of mglA + mglC + mglB (relation type not given).
D-Xylose is linked to the complex of HEC60_17145 [xylG] + HEC60_17150 [xylH] + xylF (relation type not given).
AI-2/D-Ribose/D-Xylose is linked to the complex of rbsA + rbsC + rbsB (relation type not given).
D-Galactofuranose is linked to the complex of ytfQ + HEC60_20090 [ytfR] + yjfF/HEC60_20095 [ytfT] (relation type not given).
sn-Glycerol 3-phosphate is linked to the complex of HEC60_16595 [ugpC] + ugpE + ugpA + ugpB (relation type not given).
myo-Inositol is linked to the complex of HEC60_12915 [iatA] + HEC60_12910 [iatP] + HEC60_12920 [ibpA] (relation type not given).

Genes
HEC60_11465: sulfate ABC transporter substrate-binding protein [K02048]
HEC60_17550: sulfate ABC transporter substrate-binding protein [K23163]
cysT (HEC60_11460): sulfate/thiosulfate ABC transporter permease CysT [K02046]
cysW (HEC60_11455): sulfate/thiosulfate ABC transporter permease CysW [K02047]
cysA (HEC60_11450): sulfate/thiosulfate ABC transporter ATP-binding protein CysA [K02045; EC 7.3.2.3]
HEC60_09690: solute-binding protein [K05772]
tauA (HEC60_22660): taurine ABC transporter substrate-binding protein [K15551]
tauC (HEC60_22670): taurine ABC transporter permease TauC [K15552]
tauB (HEC60_22665): taurine ABC transporter ATP-binding subunit [K10831; EC 7.6.2.7]
HEC60_01850: sulfonate ABC transporter substrate-binding protein [K15553]
ssuC (HEC60_01840): aliphatic sulfonate ABC transporter permease SsuC [K15554]
ssuB (HEC60_01835): aliphatic sulfonates ABC transporter ATP-binding protein [K15555; EC 7.6.2.14]
modA (HEC60_00915): molybdate ABC transporter substrate-binding protein [K02020]
HEC60_06750: solute-binding protein [K02020]
modB (HEC60_00920): molybdate ABC transporter permease subunit [K02018]
modC (HEC60_00925): molybdenum ABC transporter ATP-binding protein ModC [K02017; EC 7.3.2.5]
modF (HEC60_00900): molybdate ABC transporter ATP-binding protein ModF [K05776]
HEC60_09365: iron ABC transporter substrate-binding protein [K02012]
HEC60_09360: iron ABC transporter permease [K02011]
HEC60_09355: ABC transporter ATP-binding protein [K02010; EC 7.2.2.7]
HEC60_21530: thiamine ABC transporter substrate binding subunit [K02064]
thiP (HEC60_21525): thiamine/thiamine pyrophosphate ABC transporter permease ThiP [K02063]
thiQ (HEC60_21520): thiamine ABC transporter ATP-binding protein ThiQ [K02062; EC 7.6.2.15]
potD (HEC60_02930): spermidine/putrescine ABC transporter substrate-binding protein PotD [K11069]
potC (HEC60_02935): spermidine/putrescine ABC transporter permease PotC [K11070]
potB (HEC60_02950): spermidine/putrescine ABC transporter permease PotB [K11071]
potA (HEC60_02955): spermidine/putrescine ABC transporter ATP-binding protein PotA [K11072; EC 7.6.2.11]
potF (HEC60_01390): spermidine/putrescine ABC transporter substrate-binding protein PotF [K11073]
potI (HEC60_01405): putrescine ABC transporter permease PotI [K11074]
potH (HEC60_01400): putrescine ABC transporter permease PotH [K11075]
potG (HEC60_01395): putrescine ABC transporter ATP-binding subunit PotG [K11076; EC 7.6.2.16]
phnS (HEC60_17645): 2-aminoethylphosphonate ABC transporter substrate-binding protein [K11081]
phnV (HEC60_17630): 2-aminoethylphosphonate ABC transport system, membrane component PhnV [K11082]
phnU (HEC60_17635): 2-aminoethylphosphonate ABC transporter permease subunit [K11083]
phnT (HEC60_17640): 2-aminoethylphosphonate ABC transport system ATP-binding subunit PhnT [K11084]
proX (HEC60_13065): glycine betaine/L-proline ABC transporter substrate-binding protein ProX [K02002]
proW (HEC60_13060): glycine betaine/L-proline ABC transporter permease ProW [K02001]
proV (HEC60_13055): glycine betaine/L-proline ABC transporter ATP-binding protein ProV [K02000; EC 7.6.2.9]
HEC60_10230: ABC transporter substrate-binding protein [K05845]
HEC60_10215: ABC transporter permease [K05846]
HEC60_10225: ABC transporter permease [K05846]
HEC60_10220: ABC transporter ATP-binding protein [K05847; EC 7.6.2.9]
malE (HEC60_19305): maltose/maltodextrin ABC transporter substrate-binding protein MalE [K10108]
malF (HEC60_19300): maltose ABC transporter permease MalF [K10109]
malG (HEC60_19295): maltose ABC transporter permease MalG [K10110]
malK (HEC60_19310): maltose/maltodextrin ABC transporter ATP-binding protein MalK [K10111; EC 7.5.2.-]
mlaC (HEC60_15435): phospholipid-binding protein MlaC [K07323]
mlaD (HEC60_15440): outer membrane lipid asymmetry maintenance protein MlaD [K02067]
mlaE (HEC60_15445): lipid asymmetry maintenance ABC transporter permease subunit MlaE [K02066]
mlaB (HEC60_15430): lipid asymmetry maintenance protein MlaB [K07122]
mlaF (HEC60_15450): phospholipid ABC transporter ATP-binding protein MlaF [K02065]
rbsB (HEC60_18045): ribose ABC transporter substrate-binding protein RbsB [K10439]
rbsC (HEC60_18040): ribose ABC transporter permease [K10440]
rbsA (HEC60_18035): ribose ABC transporter ATP-binding protein RbsA [K10441; EC 7.5.2.7]
rbsD (HEC60_18030): D-ribose pyranase [K06726; EC 5.4.99.62]
ytfQ (HEC60_20085): galactofuranose ABC transporter substrate-binding protein YtfQ [K23508]
HEC60_20095: ABC transporter permease [K23509]
yjfF (HEC60_20100): sugar ABC transporter permease YjfF [K23509]
HEC60_20090: sugar ABC transporter ATP-binding protein [K10820; EC 7.5.2.9]
mglB (HEC60_10310): galactose/glucose ABC transporter substrate-binding protein MglB [K10540]
mglC (HEC60_10300): galactose/methyl galactoside ABC transporter permease MglC [K10541]
mglA (HEC60_10305): galactose/methyl galactoside ABC transporter ATP-binding protein MglA [K10542; EC 7.5.2.11]
xylF (HEC60_17140): D-xylose ABC transporter substrate-binding protein [K10543]
HEC60_17150: sugar ABC transporter permease [K10544]
HEC60_17145: xylose ABC transporter ATP-binding protein [K10545; EC 7.5.2.10]
HEC60_12920: sugar ABC transporter substrate-binding protein [K17208]
HEC60_12910: ABC transporter permease [K17209]
HEC60_12915: sugar ABC transporter ATP-binding protein [K17210]
ugpB (HEC60_16610): sn-glycerol-3-phosphate ABC transporter substrate-binding protein UgpB [K05813]
ugpA (HEC60_16605): sn-glycerol-3-phosphate ABC transporter permease UgpA [K05814]
ugpE (HEC60_16600): sn-glycerol-3-phosphate ABC transporter permease UgpE [K05815]
HEC60_16595: sn-glycerol-3-phosphate import ATP-binding protein UgpC [K05816; EC 7.6.2.10]
pstS (HEC60_17920): phosphate ABC transporter substrate-binding protein PstS [K02040]
pstC (HEC60_17915): phosphate ABC transporter permease PstC [K02037]
pstA (HEC60_17910): phosphate ABC transporter permease PstA [K02038]
pstB (HEC60_17905): phosphate ABC transporter ATP-binding protein PstB [K02036; EC 7.3.2.1]
phnD (HEC60_19585): phosphonate ABC transporter substrate-binding protein [K02044]
phnE (HEC60_19580): phosphonate ABC transporter, permease protein PhnE [K02042]
phnC (HEC60_19590): phosphonate ABC transporter ATP-binding protein [K02041; EC 7.3.2.2]
HEC60_05335: transporter substrate-binding domain-containing protein [K10013]
argT (HEC60_10940): lysine/arginine/ornithine ABC transporter substrate-binding protein ArgT [K10013]
HEC60_10925: ABC transporter permease [K10015]
hisQ (HEC60_10930): histidine ABC transporter permease HisQ [K10016]
hisP (HEC60_10920): histidine ABC transporter ATP-binding protein HisP [K10017; EC 7.4.2.1]
hisJ (HEC60_10935): histidine ABC transporter substrate-binding protein HisJ [K10014]
glnH (HEC60_01150): glutamine ABC transporter substrate-binding protein GlnH [K10036]
glnP (HEC60_01145): glutamine ABC transporter permease GlnP [K10037]
glnQ (HEC60_01140): glutamine ABC transporter ATP-binding protein GlnQ [K10038; EC 7.4.2.1]
artJ (HEC60_01455): arginine ABC transporter substrate-binding protein [K09996]
artJ (HEC60_01470): arginine ABC transporter substrate-binding protein [K09997]
artM (HEC60_01460): arginine ABC transporter permease ArtM [K09998]
artQ (HEC60_01465): arginine ABC transporter permease ArtQ [K09999]
artP (HEC60_01475): arginine ABC transporter ATP-binding protein ArtP [K10000; EC 7.4.2.1]
HEC60_00490: amino acid ABC transporter substrate-binding protein [K10001]
gltK (HEC60_00480): glutamate/aspartate ABC transporter permease GltK [K10002]
HEC60_00485: amino acid ABC transporter permease [K10003]
HEC60_00475: amino acid ABC transporter ATP-binding protein [K10004; EC 7.4.2.1]
HEC60_15830: amino acid ABC transporter substrate-binding protein [K09969]
HEC60_15835: amino acid ABC transporter permease [K09970]
HEC60_15840: amino acid ABC transporter permease [K09971]
HEC60_15845: amino acid ABC transporter ATP-binding protein [K09972; EC 7.4.2.1]
tcyJ (HEC60_08545): cystine ABC transporter substrate-binding protein [K02424]
tcyL (HEC60_08535): cystine ABC transporter permease [K10009]
yecC (HEC60_08530): L-cystine ABC transporter ATP-binding protein YecC [K10010; EC 7.4.2.1]
livK (HEC60_16635): high-affinity branched-chain amino acid ABC transporter substrate-binding protein LivK [K01999]
livJ (HEC60_16645): branched chain amino acid ABC transporter substrate-binding protein LivJ [K01999]
livH (HEC60_16630): high-affinity branched-chain amino acid ABC transporter permease LivH [K01997]
livM (HEC60_16625): branched chain amino acid ABC transporter permease LivM [K01998]
livG (HEC60_16620): high-affinity branched-chain amino acid ABC transporter ATP-binding protein LivG [K01995]
livF (HEC60_16615): high-affinity branched-chain amino acid ABC transporter ATP-binding protein LivF [K01996]
HEC60_14830: methionine ABC transporter substrate-binding protein [K02073]
metQ (HEC60_22125): methionine ABC transporter substrate-binding lipoprotein MetQ [K02073]
HEC60_23295: ABC transporter substrate-binding protein [K02073]
HEC60_14835: ABC transporter permease [K02072]
metI (HEC60_22130): methionine ABC transporter permease MetI [K02072]
HEC60_23285: ABC transporter permease [K02072]
HEC60_14840: ATP-binding cassette domain-containing protein [K02071]
metN (HEC60_22135): methionine ABC transporter ATP-binding protein MetN [K02071]
HEC60_23290: ATP-binding cassette domain-containing protein [K02071]
HEC60_02035: oligopeptide ABC transporter substrate-binding protein OppA [K15580]
HEC60_04965: peptide ABC transporter substrate-binding protein [K15580]
oppA (HEC60_07050): oligopeptide ABC transporter substrate-binding protein OppA [K15580]
oppB (HEC60_07045): oligopeptide ABC transporter permease OppB [K15581]
oppC (HEC60_07040): oligopeptide ABC transporter permease OppC [K15582]
HEC60_07035: ABC transporter ATP-binding protein [K15583]
oppF (HEC60_07030): murein tripeptide/oligopeptide ABC transporter ATP binding protein OppF [K10823]
HEC60_05480: ABC transporter substrate-binding protein [K12368]
HEC60_17025: ABC transporter substrate-binding protein [K12368]
dppB (HEC60_17020): dipeptide ABC transporter permease DppB [K12369]
dppC (HEC60_17015): dipeptide ABC transporter permease DppC [K12370]
dppD (HEC60_17010): dipeptide ABC transporter ATP-binding protein [K12371]
dppF (HEC60_17005): dipeptide ABC transporter ATP binding subunit DppF [K12372]
sapA (HEC60_04800): peptide ABC transporter substrate-binding protein SapA [K19226]
sapB (HEC60_04795): peptide ABC transporter permease SapB [K19227]
sapC (HEC60_04790): peptide ABC transporter permease SapC [K19228]
sapD (HEC60_04785): peptide ABC transporter ATP-binding protein SapD [K19229]
sapF (HEC60_04780): peptide ABC transporter ATP-binding protein SapF [K19230]
gsiB (HEC60_01275): glutathione ABC transporter substrate-binding protein GsiB [K13889]
gsiC (HEC60_01280): glutathione ABC transporter permease GsiC [K13890]
gsiD (HEC60_01285): glutathione ABC transporter permease GsiD [K13891]
gsiA (HEC60_01270): glutathione ABC transporter ATP-binding protein GsiA [K13892]
HEC60_10445: ABC transporter substrate-binding protein [K13893]

The pathway described above: ABC transporters - Yokenella regensburgei
KEGG pathway yre02010
Class: Environmental Information Processing > Membrane transport
